Organism: Fenollaria massiliensis C0061C2, genome GCF_023347705.1 (Clostridia); 8 of 18 orthologous groups of one pathway present.

- GpsA, Glycerol-3-phosphate dehydrogenase (COG0240; EC 1.1.1.94): M1R53_RS02965 (WP_106017955.1, 335 aa)
  (1) sn-glycerol 3-phosphate + NAD(+) = dihydroxyacetone phosphate + NADH + H(+). (2) sn-glycerol 3-phosphate + NADP(+) = dihydroxyacetone phosphate + NADPH + H(+)
- LldD, Isopentenyl-diphosphate delta-isomerase (COG1304; EC 5.3.3.2): M1R53_RS06800 (WP_249242483.1, 345 aa)
  isopentenyl diphosphate = dimethylallyl diphosphate
- IspA, Geranylgeranyl pyrophosphate synthase (COG0142; EC 2.5.1.10): M1R53_RS03780 (WP_249243127.1, 276 aa)
  isopentenyl diphosphate + (2E)-geranyl diphosphate = (2E,6E)-farnesyl diphosphate + diphosphate
- IspD, 2-C-methyl-D-erythritol 4-phosphate cytidylyltransferase (COG1211; EC 2.7.7.60): M1R53_RS06450 (WP_249242424.1, 242 aa)
  2-C-methyl-D-erythritol 4-phosphate + CTP + H(+) = 4-CDP-2-C-methyl-D-erythritol + diphosphate
- IspE, 4-diphosphocytidyl-2-C-methyl-D-erythritol 2-phosphate synthase (COG1947; EC 2.7.1.148): M1R53_RS06225 (WP_249242385.1, 269 aa)
  4-CDP-2-C-methyl-D-erythritol + ATP = 4-CDP-2-C-methyl-D-erythritol 2-phosphate + ADP + H(+)
- IspF, 2-C-methyl-D-erythritol 2,4-cyclodiphosphate synthase (COG0245; EC 4.6.1.12): M1R53_RS06445 (WP_283162624.1, 156 aa)
  4-CDP-2-C-methyl-D-erythritol 2-phosphate = 2-C-methyl-D-erythritol 2,4-cyclic diphosphate + CMP
- IspG, 4-hydroxy-3-methylbut-2-enyl diphosphate synthase IspG/GcpE (COG0821; EC 1.17.7.1;EC 1.17.7.3): M1R53_RS04145 (WP_249243178.1, 350 aa)
  (2E)-4-hydroxy-3-methylbut-2-enyl diphosphate + 2 oxidized [2Fe-2S]-[ferredoxin] + H2O = 2-C-methyl-D-erythritol 2,4-cyclic diphosphate + 2 reduced [2Fe-2S]-[ferredoxin] + H(+); (2E)-4-hydroxy-3-methylbut-2-enyl diphosphate + oxidized [flavodoxin] + H2O + 2 H(+) = 2-C-methyl-D-erythritol 2,4-cyclic diphosphate + reduced [flavodoxin]
- IspH, 4-Hydroxy-3-methylbut-2-enyl diphosphate reductase IspH (COG0761; EC 1.17.7.4): M1R53_RS04230 (WP_249242091.1, 704 aa)
  (1) isopentenyl diphosphate + 2 oxidized [2Fe-2S]-[ferredoxin] + H2O = (2E)-4-hydroxy-3-methylbut-2-enyl diphosphate + 2 reduced [2Fe-2S]-[ferredoxin] + 2 H(+). (2) dimethylallyl diphosphate + 2 oxidized [2Fe-2S]-[ferredoxin] + H2O = (2E)-4-hydroxy-3-methylbut-2-enyl diphosphate + 2 reduced [2Fe-2S]-[ferredoxin] + 2 H(+)
Not found in this genome: GlpA (COG0578), DAK1 (COG2376), GldA (COG0371), PksG (COG3425), HMG1 (COG1257), ERG12 (COG1577), ERG8 (COG3890), MVD1 (COG3407), Idi (COG1443), Dxr (COG0743)

Pathway or system: Isoprenoid biosynthesis.
